Organism: Aerophototrophica crusticola. Proteins placed by automatic annotation (unreviewed entries).

Sub-pathway: D-glyceraldehyde 3-phosphate and beta-D-fructose 6-phosphate from D-ribose 5-phosphate and D-xylulose 5-phosphate (non-oxidative stage)
Step 2 of 3: transaldolase (EC 2.2.1.2). Genes: fsa (HHL28_13420, A0A858R911)
  D-sedoheptulose 7-phosphate + D-glyceraldehyde 3-phosphate = D-erythrose 4-phosphate + beta-D-fructose 6-phosphate [RHEA:17053]

Sub-pathway: D-ribulose 5-phosphate from D-glucose 6-phosphate (oxidative stage)
Step 1 of 3: glucose-6-phosphate dehydrogenase (NADP(+)) (EC 1.1.1.49); glucose-6-phosphate dehydrogenase [NAD(P)(+)] (EC 1.1.1.363). Genes: zwf (HHL28_01885, A0A858R3R5)
  D-glucose 6-phosphate + NADP(+) = 6-phospho-D-glucono-1,5-lactone + NADPH + H(+) [RHEA:15841]

Pathway: pentose phosphate pathway (carbohydrate degradation) in Aerophototrophica crusticola.
